Protein translocation > chloroplast > thylakoid membrane SRP insertion system > SRP43-SRP54 transit complex > component cpSRP43
Citrus clementina, MapMan bin assignment (PLAZA 5.0)

Identifier: 23.1.7.3.1
Parent bin: Protein translocation > chloroplast > thylakoid membrane SRP insertion system > SRP43-SRP54 transit complex

Genes assigned to this bin (1):
- LOC18034485 (signal recognition particle 43 kDa protein, chloroplastic)
